Dimethylallyl diphosphate biosynthesis in Microvirga guangxiensis

Class: Isoprenoid biosynthesis. Proteins placed by automatic annotation (unreviewed entries).

Sub-pathway: dimethylallyl diphosphate from (2E)-4-hydroxy-3-methylbutenyl diphosphate
Step 1 of 1: 4-hydroxy-3-methylbut-2-enyl diphosphate reductase (EC 1.17.7.4). Genes: ispH (SAMN02927923_02706, A0A1G5JLT0)
  isopentenyl diphosphate + 2 oxidized [2Fe-2S]-[ferredoxin] + H2O = (2E)-4-hydroxy-3-methylbut-2-enyl diphosphate + 2 reduced [2Fe-2S]-[ferredoxin] + 2 H(+) [RHEA:24488]
  dimethylallyl diphosphate + 2 oxidized [2Fe-2S]-[ferredoxin] + H2O = (2E)-4-hydroxy-3-methylbut-2-enyl diphosphate + 2 reduced [2Fe-2S]-[ferredoxin] + 2 H(+) [RHEA:24825]
Step 1 of 1: 4-hydroxy-3-methylbut-2-enyl diphosphate reductase (EC 1.17.7.4). Genes: ispH (SAMN02927923_00969, A0A1G5EEH4)
  dimethylallyl diphosphate + 2 oxidized [2Fe-2S]-[ferredoxin] + H2O = (2E)-4-hydroxy-3-methylbut-2-enyl diphosphate + 2 reduced [2Fe-2S]-[ferredoxin] + 2 H(+) [RHEA:24825]
  isopentenyl diphosphate + 2 oxidized [2Fe-2S]-[ferredoxin] + H2O = (2E)-4-hydroxy-3-methylbut-2-enyl diphosphate + 2 reduced [2Fe-2S]-[ferredoxin] + 2 H(+) [RHEA:24488]
